Lipoprotein biosynthesis (diacylglyceryl transfer) in Streptobacillus felis

Class: Protein modification. Proteins placed by automatic annotation (unreviewed entries).

Member: phosphatidylglycerol--prolipoprotein diacylglyceryl transferase (EC 2.5.1.145). Genes: lgt (HP397_01910, A0A7Z0PEJ8)
  L-cysteinyl-[prolipoprotein] + a 1,2-diacyl-sn-glycero-3-phospho-(1'-sn-glycerol) = an S-1,2-diacyl-sn-glyceryl-L-cysteinyl-[prolipoprotein] + sn-glycerol 1-phosphate + H(+) [RHEA:56712]
